Coumarin biosynthesis (via 2-coumarate)

Organism: Setaria italica
Source: Plant Reactome R-SIT-1119284; GO: coumarin biosynthetic process (GO:0009805)

Inferred computationally, by protein orthology, from the curated rice pathway; names of forms and residue numbers follow that pathway's proteins.

Parent pathway: Secondary metabolism

Steps:

Step 1. coumarinic acid-beta-D-glucoside+H2O->coumarinate+beta-D-glucose
Reaction: coumarinic acid-beta-D-glucoside + H2O → coumarinate + beta-D-glucose
Location: cytosol
Enzyme or catalyst: LOC101781059, beta-glucosidase activity (EC 3.2.1.21)
Where:
  coumarinic acid-beta-D-glucoside = 2-(beta-D-glucosyloxy)-cis-cinnamic acid
  coumarinate = 2-(beta-D-glucosyloxy)-cis-cinnamate
  beta-D-glucose = D-glucopyranose

Members (1): LOC101781059